Vesicle trafficking > post-Golgi trafficking > vesicle tethering > RAB-GTPase activities > D-class RAB GTPase
Cucumis sativus L., MapMan bin assignment (PLAZA 5.0)

Identifier: 22.3.4.1.4
Parent bin: Vesicle trafficking > post-Golgi trafficking > vesicle tethering > RAB-GTPase activities

Genes assigned to this bin (4):
- CsaV3_3G002400
- CsaV3_3G006540
- CsaV3_3G049890
- CsaV3_4G004290
